Organism: Phyllobacterium pellucidum. Proteins placed by automatic annotation (unreviewed entries).

Sub-pathway: chorismate from D-erythrose 4-phosphate and phosphoenolpyruvate
Step 2 of 7: 3-dehydroquinate synthase (EC 4.2.3.4). Genes: aroB (HQ945_13660, A0A849VTT5)
  7-phospho-2-dehydro-3-deoxy-D-arabino-heptonate = 3-dehydroquinate + phosphate [RHEA:21968]
Step 3 of 7: 3-dehydroquinate dehydratase (EC 4.2.1.10). Genes: aroQ (HQ945_07840, A0A849VQ70)
  3-dehydroquinate = 3-dehydroshikimate + H2O [RHEA:21096]
Step 4 of 7: shikimate dehydrogenase (NADP(+)) (EC 1.1.1.25). Genes: aroE (HQ945_15755, A0A849VY34)
  shikimate + NADP(+) = 3-dehydroshikimate + NADPH + H(+) [RHEA:17737]
Step 5 of 7: shikimate kinase (EC 2.7.1.71). Genes: aroK (HQ945_13665, A0A849VQH2)
  shikimate + ATP = 3-phosphoshikimate + ADP + H(+) [RHEA:13121]
Step 6 of 7: 3-phosphoshikimate 1-carboxyvinyltransferase (EC 2.5.1.19). Genes: aroA (HQ945_11060, A0A849VVB5), aroA (HQ945_16265, A0A849VVD8)
  3-phosphoshikimate + phosphoenolpyruvate = 5-O-(1-carboxyvinyl)-3-phosphoshikimate + phosphate [RHEA:21256]
Step 7 of 7: chorismate synthase (EC 4.2.3.5). Genes: aroC (HQ945_03610, A0A849VKQ5)
  5-O-(1-carboxyvinyl)-3-phosphoshikimate = chorismate + phosphate [RHEA:21020]

Pathway: chorismate biosynthesis (metabolic intermediate biosynthesis) in Phyllobacterium pellucidum.
